Protein glycosylation in Eimeria mitis

Class: Protein modification. Proteins placed by automatic annotation (unreviewed entries).

Member: dolichyl-diphosphooligosaccharide--protein glycotransferase (EC 2.4.99.18). Genes: EMH_0016260 (U6KDE5)
  a di-trans,poly-cis-dolichyl diphosphooligosaccharide + L-asparaginyl-[protein] = N(4)-(oligosaccharide-(1->4)-N-acetyl-beta-D-glucosaminyl-(1->4)-N-acetyl-beta-D-glucosaminyl)-L-asparaginyl-[protein] + a di-trans,poly-cis-dolichyl diphosphate + H(+) [RHEA:22980]
Member: GDP-Man:Man2GlcNAc2-PP-dolichol alpha-1,6-mannosyltransferase (EC 2.4.1.257); GDP-Man:Man1GlcNAc2-PP-dolichol alpha-1,3-mannosyltransferase (EC 2.4.1.132). Genes: EMH_0032150 (U6JPP2)
  an alpha-D-Man-(1->3)-beta-D-Man-(1->4)-beta-D-GlcNAc-(1->4)-alpha-D-GlcNAc-diphospho-di-trans,poly-cis-dolichol + GDP-alpha-D-mannose = an alpha-D-Man-(1->3)-[alpha-D-Man-(1->6)]-beta-D-Man-(1->4)-beta-D-GlcNAc-(1->4)-alpha-D-GlcNAc-diphospho-di-trans,poly-cis-dolichol + GDP + H(+) [RHEA:29519]
  a beta-D-Man-(1->4)-beta-D-GlcNAc-(1->4)-alpha-D-GlcNAc-diphospho-di-trans,poly-cis-dolichol + GDP-alpha-D-mannose = an alpha-D-Man-(1->3)-beta-D-Man-(1->4)-beta-D-GlcNAc-(1->4)-alpha-D-GlcNAc-diphospho-di-trans,poly-cis-dolichol + GDP + H(+) [RHEA:29515]
Other members. Genes: EMH_0007140 (U6JZ41), EMH_0013300 (U6KLH6)
